L-leucine biosynthesis in Virgibacillus indicus

Class: Amino-acid biosynthesis. Proteins placed by automatic annotation (unreviewed entries).

Sub-pathway: L-leucine from 3-methyl-2-oxobutanoate
Step 1 of 4: 2-isopropylmalate synthase (EC 2.3.3.13). Genes: leuA (CIL03_13480, A0A265N807)
  3-methyl-2-oxobutanoate + acetyl-CoA + H2O = (2S)-2-isopropylmalate + CoA + H(+) [RHEA:21524]
Step 2 of 4: 3-isopropylmalate dehydratase (EC 4.2.1.33). Genes: leuD (CIL03_13495, A0A265N8J0), leuC (CIL03_13490, A0A265N9I8)
  (2R,3S)-3-isopropylmalate = (2S)-2-isopropylmalate [RHEA:32287]
Step 3 of 4: 3-isopropylmalate dehydrogenase (EC 1.1.1.85). Genes: leuB (CIL03_13485, A0A265N816)
  (2R,3S)-3-isopropylmalate + NAD(+) = 4-methyl-2-oxopentanoate + CO2 + NADH [RHEA:32271]
Step 4 of 4: branched-chain-amino-acid transaminase (EC 2.6.1.42). Genes: CIL03_13455 (A0A265N8F7)
  L-isoleucine + 2-oxoglutarate = (S)-3-methyl-2-oxopentanoate + L-glutamate [RHEA:24801]
  L-valine + 2-oxoglutarate = 3-methyl-2-oxobutanoate + L-glutamate [RHEA:24813]
  L-leucine + 2-oxoglutarate = 4-methyl-2-oxopentanoate + L-glutamate [RHEA:18321]
